MapMan bin: RNA biosynthesis > DNA-dependent RNA polymerase (Pol) complexes > Pol I catalytic components
Species: Carpinus fangiana
Database: MapMan bin assignment (PLAZA 5.0)
Identifier: 15.1.1
Parent bin: RNA biosynthesis > DNA-dependent RNA polymerase (Pol) complexes
Child terms with annotated genes: RNA biosynthesis > DNA-dependent RNA polymerase (Pol) complexes > Pol I catalytic components > subunit 1 (2); RNA biosynthesis > DNA-dependent RNA polymerase (Pol) complexes > Pol I catalytic components > subunit 2 (2)

RNA biosynthesis > DNA-dependent RNA polymerase (Pol) complexes > Pol I catalytic components > subunit 1 (2):
- Cfa024970
- Cfa016860

RNA biosynthesis > DNA-dependent RNA polymerase (Pol) complexes > Pol I catalytic components > subunit 2 (2):
Cfa010946, Cfa025258
